EMBL GEMs Methylotenera mobilis JLW8: Transport, Outer Membrane Porin
Organism: Methylotenera mobilis JLW8
55 reactions and 3 genes.
The model file names no subsystems; reactions are grouped by the subsystem or pathway that their identifiers have in BiGG, VMH, KEGG or MetaCyc, so a group may be only a fragment of its pathway.

- Acetate [extracellular space] ⇌ Acetate [periplasm]. Acetate transport via diffusion (extracellular to periplasm), encoded by WP_015832214.1 or WP_015833015.1.
- N-Acetyl-D-glucosamine(anhydrous)N-Acetylmuramic acid [extracellular space] ⇌ N-Acetyl-D-glucosamine(anhydrous)N-Acetylmuramic acid [periplasm]. GlcNAc-anhMurNAc transport via diffusion (extracellular to periplasm), no gene assigned.
- Arsenite [extracellular space] ⇌ Arsenite [periplasm]. Arsenite transport via diffusion (extracellular to periplasm), no gene assigned.
- L-Aspartate [extracellular space] ⇌ L-Aspartate [periplasm]. L-aspartate transport via diffusion (extracellular to periplasm), no gene assigned.
- Butanesulfonate [extracellular space] ⇌ Butanesulfonate [periplasm]. Butanesulfonate transport via diffusion (extracellular to periplasm), encoded by WP_015832214.1 or WP_015833015.1.
- Calcium [extracellular space] ⇌ Calcium [periplasm]. Calcium (Ca+2) transport via diffusion (extracellular to periplasm) (EC 3.6.3.8), encoded by WP_015832214.1 or WP_015833015.1.
- Cadmium [extracellular space] ⇌ Cadmium [periplasm]. Cadmium (Cd+2) transport via diffusion (extracellular to periplasm), encoded by WP_015832214.1 or WP_015833015.1.
- Cys-Gly [extracellular space] ⇌ Cys-Gly [periplasm]. L-Cysteinylglycine transport via diffusion (extracellular to periplasm), no gene assigned.
- Chloride [extracellular space] ⇌ Chloride [periplasm]. Chloride (Cl-1) transport via diffusion (extracellular to periplasm), encoded by WP_015832214.1 or WP_015833015.1.
- CO2 [extracellular space] ⇌ CO2 [periplasm]. CO2 transport via diffusion (extracellular to periplasm), encoded by WP_015832214.1 or WP_015833015.1.
- Co2+ [extracellular space] ⇌ Co2+ [periplasm]. Cobalt (Co+2) transport via diffusion (extracellular to periplasm), encoded by WP_015832214.1 or WP_015833015.1.
- Cu2+ [extracellular space] ⇌ Cu2+ [periplasm]. Copper (Cu+2) transport via diffusion (extracellular to periplasm), encoded by WP_015832214.1 or WP_015833015.1.
- L-Cysteine [extracellular space] ⇌ L-Cysteine [periplasm]. L-cysteine transport via diffusion (extracellular to periplasm), no gene assigned.
- D Arabinose [extracellular space] ⇌ D Arabinose [periplasm]. D-arabinose transport via diffusion (extracellular to periplasm), no gene assigned.
- Ethanesulfonate [extracellular space] ⇌ Ethanesulfonate [periplasm]. Ethanesulfonate transport via diffusion (extracellular to periplasm), encoded by WP_015832214.1 or WP_015833015.1.
- Ethanol [extracellular space] ⇌ Ethanol [periplasm]. Ethanol transport via diffusion (extracellular to periplasm), encoded by WP_015832214.1 or WP_015833015.1.
- Fe2+ [extracellular space] ⇌ Fe2+ [periplasm]. Iron (II) transport via diffusion (extracellular to periplasm), encoded by WP_015832214.1 or WP_015833015.1.
- Fe3+ [extracellular space] ⇌ Fe3+ [periplasm]. Iron (III) transport via diffusion (extracellular to periplasm), encoded by WP_015832214.1 or WP_015833015.1.
- Formate [extracellular space] ⇌ Formate [periplasm]. Formate transport via diffusion (extracellular to periplasm), encoded by WP_015832214.1 or WP_015833015.1.
- Sn-Glycero-3-phosphoethanolamine [extracellular space] ⇌ Sn-Glycero-3-phosphoethanolamine [periplasm]. Glycero-3-phosphoethanolamine transport via diffusion (extracellular to periplasm), no gene assigned.
- D-Glucuronate [extracellular space] ⇌ D-Glucuronate [periplasm]. D-glucuronat transport via diffusion (extracellular to periplasm), encoded by WP_015832214.1 or WP_015833015.1.
- Glycerol [extracellular space] ⇌ Glycerol [periplasm]. Glycerol transport via diffusion (extracellular to periplasm), encoded by WP_015832214.1 or WP_015833015.1.
- H2O [extracellular space] ⇌ H2O [periplasm]. H2O transport via diffusion (extracellular to periplasm), encoded by WP_015831845.1 or WP_015832214.1 or WP_015833015.1 (can also be spontaneous).
- H2 [extracellular space] ⇌ H2 [periplasm]. Hydrogen transport via diffusion (extracellular to periplasm), encoded by WP_015832214.1 or WP_015833015.1.
- H+ [extracellular space] ⇌ H+ [periplasm]. Proton transport via diffusion (extracellular to periplasm), encoded by WP_015832214.1 or WP_015833015.1.
- Hypoxanthine [extracellular space] ⇌ Hypoxanthine [periplasm]. Hypoxanthine transport via diffusion (extracellular to periplasm), encoded by WP_015832214.1 or WP_015833015.1.
- L-Isoleucine [extracellular space] ⇌ L-Isoleucine [periplasm]. L-isoleucine transport via diffusion (extracellular to periplasm), encoded by WP_015832214.1 or WP_015833015.1.
- Isethionic acid [extracellular space] ⇌ Isethionic acid [periplasm]. Isethionate transport via diffusion (extracellular to periplasm), encoded by WP_015832214.1 or WP_015833015.1.
- Potassium [extracellular space] ⇌ Potassium [periplasm]. Potassium transport via diffusion (extracellular to periplasm), encoded by WP_015832214.1 or WP_015833015.1.
- L-Leucine [extracellular space] ⇌ L-Leucine [periplasm]. L-leucine transport via diffusion (extracellular to periplasm), encoded by WP_015832214.1 or WP_015833015.1.
- L-Lysine [extracellular space] ⇌ L-Lysine [periplasm]. L-lysine transport via diffusion (extracellular to periplasm), encoded by WP_015832214.1 or WP_015833015.1.
- Methanol [extracellular space] ⇌ Methanol [periplasm]. Methanol transport via diffusion (extracellular to periplasm), encoded by WP_015832214.1 or WP_015833015.1.
- Magnesium [extracellular space] ⇌ Magnesium [periplasm]. Magnesium (Mg+2) transport via diffusion (extracellular to periplasm), encoded by WP_015832214.1 or WP_015833015.1.
- Mn2+ [extracellular space] ⇌ Mn2+ [periplasm]. Manganese (Mn+2) transport via diffusion (extracellular to periplasm), encoded by WP_015832214.1 or WP_015833015.1.
- Molybdate [extracellular space] ⇌ Molybdate [periplasm]. Molybdate transport via diffusion (extracellular to periplasm), encoded by WP_015832214.1 or WP_015833015.1.
- Methanesulfonate [extracellular space] ⇌ Methanesulfonate [periplasm]. Methanesulfonate transport via diffusion (extracellular to periplasm), encoded by WP_015832214.1 or WP_015833015.1.
- Nitrous oxide [extracellular space] ⇌ Nitrous oxide [periplasm]. Nitrious oxide transport via diffusion (extracellular to periplasm), no gene assigned.
- Sodium [extracellular space] ⇌ Sodium [periplasm]. Sodium transport via diffusion (extracellular to periplasm), encoded by WP_015832214.1 or WP_015833015.1.
- Ammonium [extracellular space] ⇌ Ammonium [periplasm]. Ammonia transport via diffusion (extracellular to periplasm), encoded by WP_015832214.1 or WP_015833015.1 (can also be spontaneous).
- Nickel [extracellular space] ⇌ Nickel [periplasm]. Nickel transport via diffusion (extracellular to periplasm), encoded by WP_015832214.1 or WP_015833015.1.
- Nitrite [extracellular space] ⇌ Nitrite [periplasm]. Nitrite transport via diffusion (extracellular to periplasm), encoded by WP_015832214.1 or WP_015833015.1.
- Nitrate [extracellular space] ⇌ Nitrate [periplasm]. Nitrate transport via diffusion (extracellular to periplasm), encoded by WP_015832214.1 or WP_015833015.1.
- O2 [extracellular space] ⇌ O2 [periplasm]. Oxygen transport via diffusion (extracellular to periplasm), no gene assigned.
- Phosphate [extracellular space] ⇌ Phosphate [periplasm]. Phosphate transport via diffusion (extracellular to periplasm), encoded by WP_015832214.1 or WP_015833015.1.
- Propionate (n-C3:0) [extracellular space] ⇌ Propionate (n-C3:0) [periplasm]. Propionate transport via diffusion, encoded by WP_015832214.1 or WP_015833015.1.
- Phenylpropanoate [extracellular space] ⇌ Phenylpropanoate [periplasm]. 3-phenylpropionate transport via diffusion (extracellular to periplasm), no gene assigned.
- L-Prolinylglycine [extracellular space] ⇌ L-Prolinylglycine [periplasm]. L-Prolinylglycine transport via diffusion (extracellular to periplasm), no gene assigned.
- Pyruvate [extracellular space] ⇌ Pyruvate [periplasm]. Pyruvate transport via diffusion (extracellular to periplasm), encoded by WP_015832214.1 or WP_015833015.1.
- Sulfite [extracellular space] ⇌ Sulfite [periplasm]. Sulfite transport via diffusion (extracellular to periplasm), encoded by WP_015832214.1 or WP_015833015.1.
- Sulfate [extracellular space] ⇌ Sulfate [periplasm]. Sulfate transport via diffusion (extracellular to periplasm), encoded by WP_015832214.1 or WP_015833015.1.
- Sulfoacetate [extracellular space] ⇌ Sulfoacetate [periplasm]. Sulfoaceate transport via diffusion (extracellular to periplasm), encoded by WP_015832214.1 or WP_015833015.1.
- Taurine [extracellular space] ⇌ Taurine [periplasm]. Taurine transport via diffusion (extracellular to periplasm), encoded by WP_015832214.1 or WP_015833015.1.
- Thiosulfate [extracellular space] ⇌ Thiosulfate [periplasm]. Thiosulfate transport via diffusion (extracellular to periplasm), encoded by WP_015832214.1 or WP_015833015.1.
- L-Valine [extracellular space] ⇌ L-Valine [periplasm]. L-valine transport via diffusion (extracellular to periplasm), encoded by WP_015832214.1 or WP_015833015.1.
- Zinc [extracellular space] ⇌ Zinc [periplasm]. Zinc (Zn+2) transport via diffusion (extracellular to periplasm), encoded by WP_015832214.1 or WP_015833015.1.

Genes: WP_015832214.1, WP_015833015.1, WP_015831845.1